Nicotinate and nicotinamide metabolism in unclassified Porphyromonas (metagenomic species pangenome msp_1361)
Subsystem of Gut microbiome atlas model msp_1361, a genome-scale metabolic model of unclassified Porphyromonas (metagenomic species pangenome msp_1361). It holds 15 reactions.
The model file names no subsystems; reactions are grouped by the subsystem or pathway that their identifiers have in BiGG, VMH, KEGG or MetaCyc, so a group may be only a fragment of its pathway.

1. ATP:NAD+ 2'-phosphotransferase, EC 2.7.1.23
   ATP + NAD => NADP + ADP  (cytosol)

2. NADPH:NAD+ oxidoreductase (B-specific), EC 1.6.1.1, 1.6.1.2
   NAD + NADPH <=> NADH + NADP  (cytosol)

3. ATP:nicotinamide-nucleotide adenylyltransferase, EC 2.7.7.1, 2.7.7.18
   ATP + Nicotinamide ribonucleotide <=> NAD + PPi  (cytosol)

4. L-aspartate oxidase, EC 1.4.3.16
   O2 + L-Aspartate => H2O2 + H+ + Iminoaspartate  (cytosol)

5. quinolinate synthase, EC 2.5.1.72
   Glycerone-phosphate + Iminoaspartate => 2 H2O + Phosphate + H+ + Quinolinate  (cytosol)

6. Nicotinate-nucleotide:pyrophosphate phosphoribosyltransferase, EC 2.4.2.19
   CO2 + PPi + Nicotinate ribonucleotide <=> 2 H+ + PRPP + Quinolinate  (cytosol)

7. Nicotinamide-nucleotide:pyrophosphate, EC 2.4.2.12
   PPi + Nicotinamide ribonucleotide <=> H+ + PRPP + Nicotinamide  (cytosol)

8. Nicotinate D-ribonucleotide:pyrophosphate phosphoribosyltransferase, EC 2.4.2.11
   PPi + Nicotinate ribonucleotide <=> H+ + PRPP + Niacin  (cytosol)

9. Nicotinate D-ribonucleoside:orthophosphate ribosyltransferase, EC 2.4.2.1
   Phosphate + Nicotinate D-ribonucleoside <=> Niacin + Ribose 1-phosphate  (cytosol)

10. N-Ribosylnicotinamide:orthophosphate ribosyltransferase, EC 2.4.2.1
   Phosphate + N-Ribosylnicotinamide <=> Nicotinamide + Ribose 1-phosphate  (cytosol)

11. 2,3-Dimethylmalate pyruvate-lyase, EC 4.1.3.32
   2,3-Dimethylmalate => Pyruvate + Propionate  (cytosol)

12. Nicotinamide ribonucleotide phosphohydrolase, EC 3.1.3.5
   H2O + Nicotinamide ribonucleotide => Phosphate + H+ + N-Ribosylnicotinamide  (cytosol)

13. ATP:nicotinamide-nucleotide adenylyltransferase, EC 2.7.7.1, 2.7.7.18
   ATP + Nicotinate ribonucleotide <=> PPi + Deamido-NAD  (cytosol)

14. Deamido-NAD+:L-glutamine amido-ligase (AMP-forming), EC 6.3.5.1
   H2O + ATP + L-Glutamine + Deamido-NAD => NAD + PPi + AMP + L-Glutamate  (cytosol)

15. Nicotinate D-ribonucleotide phosphohydrolase, EC 3.1.3.5
   H2O + Nicotinate ribonucleotide => Phosphate + H+ + Nicotinate D-ribonucleoside  (cytosol)